Chondroitin sulfate biosynthesis in Coturnix japonica

Class: Glycan metabolism. Proteins placed by automatic annotation (unreviewed entries).

Member: protein xylosyltransferase (EC 2.4.2.26). Genes: XYLT1 (A0A8C2TTS8), XYLT2 (A0A8C2UHB3)
  L-seryl-[protein] + UDP-alpha-D-xylose = 3-O-(beta-D-xylosyl)-L-seryl-[protein] + UDP + H(+) [RHEA:50192]
